# Biosynthesis of various plant secondary metabolites - Photobacterium piscicola
KEGG pathway ppil00999
Organism: Photobacterium piscicola (Prokaryotes > Bacteria > other Gammaproteobacteria > Photobacterium)
Derived from the reference map by orthology, which does not show that the pathway is active here.
Only part of this genome's gene assignments is listed here.
Class: Metabolism > Biosynthesis of other secondary metabolites

Reactions:
L-Methionine => S-Adenosyl-L-methionine. Orthophosphate + Diphosphate + S-Adenosyl-L-methionine <=> ATP + L-Methionine + H2O (R00177, EC 2.5.1.6). Catalysed by S-adenosylmethionine synthetase: metK (ACJZU6_03980).
3-Dehydroshikimate => 3,5-Dehydroshikimate. 3-Dehydroshikimate + NADP+ <=> 3,5-Dehydroshikimate + NADPH + H+ (R12885, EC 1.1.1.25). Catalysed by shikimate dehydrogenase: aroE (ACJZU6_01445).
